Tricarboxylic acid cycle in Coniochaeta pulveracea

Class: Carbohydrate metabolism. Proteins placed by automatic annotation (unreviewed entries).

Sub-pathway: succinate from succinyl-CoA (ligase route)
Step 1 of 1: succinate--CoA ligase (ADP-forming) (EC 6.2.1.5). Genes: TCA9 (DL546_000937, A0A420Y6C3), TCA8_1 (DL546_003808, A0A420Y7Y6)
  succinate + ATP + CoA = succinyl-CoA + ADP + phosphate [RHEA:17661]

Sub-pathway: fumarate from succinate (eukaryal route)
Step 1 of 1: succinate dehydrogenase (EC 1.3.5.1). Genes: SDH1 (DL546_006694, A0A420Y7F2), SDH2 (DL546_005062, A0A420YEG8)
  a quinone + succinate = fumarate + a quinol [RHEA:40523]
